Organism: Otus sunia. Proteins placed by automatic annotation (unreviewed entries).

Member: cholesterol 7alpha-monooxygenase (EC 1.14.14.23). Genes: ENSOSUG00000012719.1 (A0A8C8BEZ7)
  cholesterol + reduced [NADPH--hemoprotein reductase] + O2 = 7alpha-hydroxycholesterol + oxidized [NADPH--hemoprotein reductase] + H2O + H(+) [RHEA:21812]

Pathway: bile acid biosynthesis (lipid metabolism) in Otus sunia.
